L-serine biosynthesis in Paramuricea clavata

Class: Amino-acid biosynthesis. Proteins placed by automatic annotation (unreviewed entries).

Sub-pathway: L-serine from 3-phospho-D-glycerate
Step 2 of 3: phosphoserine transaminase (EC 2.6.1.52). Genes: PACLA_8A052646 (A0A6S7FVG7)
  O-phospho-L-serine + 2-oxoglutarate = 3-phosphooxypyruvate + L-glutamate [RHEA:14329]
  4-(phosphooxy)-L-threonine + 2-oxoglutarate = (R)-3-hydroxy-2-oxo-4-phosphooxybutanoate + L-glutamate [RHEA:16573]

Not placed at a step:
Other members. Genes: PACLA_8A029230 (A0A6S7FFE6)
